gene05448-v1.0-hybrid targets (part 1 of 2)
Fragaria vesca, PlantRegMap

Method: promoter scan with the factor's binding motif, no further support

Genes with the motif in their promoter (1985):
gene24834-v1.0-hybrid, gene08446-v1.0-hybrid, gene09996-v1.0-hybrid, gene34595-v1.0-hybrid, gene06553-v1.0-hybrid, gene00792-v1.0-hybrid, gene01504-v1.0-hybrid, gene16327-v1.0-hybrid, gene15080-v1.0-hybrid, gene33833-v1.0-hybrid, gene04448-v1.0-hybrid, gene17863-v1.0-hybrid, gene03669-v1.0-hybrid, gene01552-v1.0-hybrid, gene08769-v1.0-hybrid, gene34623-v1.0-hybrid, gene22862-v1.0-hybrid, gene15773-v1.0-hybrid, gene31806-v1.0-hybrid, gene25924-v1.0-hybrid, gene09775-v1.0-hybrid, gene03541-v1.0-hybrid, gene02173-v1.0-hybrid, gene07047-v1.0-hybrid, gene26638-v1.0-hybrid,
gene09369-v1.0-hybrid, gene25546-v1.0-hybrid, gene03704-v1.0-hybrid, gene13575-v1.0-hybrid, gene14039-v1.0-hybrid, gene14040-v1.0-hybrid, gene10589-v1.0-hybrid, gene09666-v1.0-hybrid, gene01622-v1.0-hybrid, gene17693-v1.0-hybrid, gene24673-v1.0-hybrid, gene05270-v1.0-hybrid, gene29193-v1.0-hybrid, gene25547-v1.0-hybrid, gene21065-v1.0-hybrid, gene00244-v1.0-hybrid, gene11632-v1.0-hybrid, gene04791-v1.0-hybrid, gene14729-v1.0-hybrid, gene16797-v1.0-hybrid, gene09036-v1.0-hybrid, gene16807-v1.0-hybrid, gene16010-v1.0-hybrid, gene00744-v1.0-hybrid, gene09145-v1.0-hybrid,
gene09188-v1.0-hybrid, gene09732-v1.0-hybrid, gene28047-v1.0-hybrid, gene07729-v1.0-hybrid, gene25616-v1.0-hybrid, gene08817-v1.0-hybrid, gene34380-v1.0-hybrid, gene21758-v1.0-hybrid, gene26944-v1.0-hybrid, gene13576-v1.0-hybrid, gene00521-v1.0-hybrid, gene27402-v1.0-hybrid, gene17651-v1.0-hybrid, gene09787-v1.0-hybrid, gene32352-v1.0-hybrid, gene09392-v1.0-hybrid, gene11216-v1.0-hybrid, gene02098-v1.0-hybrid, gene30929-v1.0-hybrid, gene17091-v1.0-hybrid, gene24554-v1.0-hybrid, gene21474-v1.0-hybrid, gene11559-v1.0-hybrid, gene11140-v1.0-hybrid, gene29811-v1.0-hybrid,
gene13471-v1.0-hybrid, gene12922-v1.0-hybrid, gene06682-v1.0-hybrid, gene21916-v1.0-hybrid, gene15962-v1.0-hybrid, gene18290-v1.0-hybrid, gene01646-v1.0-hybrid, gene26046-v1.0-hybrid, gene25648-v1.0-hybrid, gene17625-v1.0-hybrid, gene05415-v1.0-hybrid, gene12317-v1.0-hybrid, gene34910-v1.0-hybrid, gene13834-v1.0-hybrid, gene14042-v1.0-hybrid, gene34217-v1.0-hybrid, gene12005-v1.0-hybrid, gene07627-v1.0-hybrid, gene05705-v1.0-hybrid, gene21155-v1.0-hybrid, gene26957-v1.0-hybrid, gene06477-v1.0-hybrid, gene27670-v1.0-hybrid, gene13610-v1.0-hybrid, gene01581-v1.0-hybrid,
gene21218-v1.0-hybrid, gene34558-v1.0-hybrid, gene09547-v1.0-hybrid, gene11698-v1.0-hybrid, gene29301-v1.0-hybrid, gene12043-v1.0-hybrid, gene26879-v1.0-hybrid, gene08971-v1.0-hybrid, gene14762-v1.0-hybrid, gene12329-v1.0-hybrid, gene24403-v1.0-hybrid, gene27266-v1.0-hybrid, gene17086-v1.0-hybrid, gene00100-v1.0-hybrid, gene21768-v1.0-hybrid, gene04441-v1.0-hybrid, gene13466-v1.0-hybrid, gene12794-v1.0-hybrid, gene28131-v1.0-hybrid, gene17095-v1.0-hybrid, gene23451-v1.0-hybrid, gene30992-v1.0-hybrid, gene11326-v1.0-hybrid, gene35034-v1.0-hybrid, gene09882-v1.0-hybrid,
gene21091-v1.0-hybrid, gene13047-v1.0-hybrid, gene30506-v1.0-hybrid, gene25366-v1.0-hybrid, gene13333-v1.0-hybrid, gene35163-v1.0-hybrid, gene07708-v1.0-hybrid, gene24145-v1.0-hybrid, gene01705-v1.0-hybrid, gene01721-v1.0-hybrid, gene01248-v1.0-hybrid, gene34590-v1.0-hybrid, gene30277-v1.0-hybrid, gene12351-v1.0-hybrid, gene14647-v1.0-hybrid, gene12944-v1.0-hybrid, gene05198-v1.0-hybrid, gene06744-v1.0-hybrid, gene14895-v1.0-hybrid, gene24108-v1.0-hybrid, gene11108-v1.0-hybrid, gene21252-v1.0-hybrid, gene19912-v1.0-hybrid, gene22062-v1.0-hybrid, gene26871-v1.0-hybrid,
gene23797-v1.0-hybrid, gene06313-v1.0-hybrid, gene12039-v1.0-hybrid, gene07660-v1.0-hybrid, gene11109-v1.0-hybrid, gene15223-v1.0-hybrid, gene14229-v1.0-hybrid, gene13371-v1.0-hybrid, gene28982-v1.0-hybrid, gene20915-v1.0-hybrid, gene08018-v1.0-hybrid, gene17275-v1.0-hybrid, gene23986-v1.0-hybrid, gene14792-v1.0-hybrid, gene12723-v1.0-hybrid, gene13588-v1.0-hybrid, gene11469-v1.0-hybrid, gene00526-v1.0-hybrid, gene12099-v1.0-hybrid, gene08375-v1.0-hybrid, gene19681-v1.0-hybrid, gene28710-v1.0-hybrid, gene14085-v1.0-hybrid, gene21024-v1.0-hybrid, gene32452-v1.0-hybrid,
gene27819-v1.0-hybrid, gene26163-v1.0-hybrid, gene00334-v1.0-hybrid, gene19628-v1.0-hybrid, gene20609-v1.0-hybrid, gene10668-v1.0-hybrid, gene15114-v1.0-hybrid, gene30353-v1.0-hybrid, gene32602-v1.0-hybrid, gene02528-v1.0-hybrid, gene16298-v1.0-hybrid, gene18084-v1.0-hybrid, gene24535-v1.0-hybrid, gene03238-v1.0-hybrid, gene22014-v1.0-hybrid, gene29519-v1.0-hybrid, gene30571-v1.0-hybrid, gene25542-v1.0-hybrid, gene10474-v1.0-hybrid, gene31941-v1.0-hybrid, gene22777-v1.0-hybrid, gene26219-v1.0-hybrid, gene22343-v1.0-hybrid, gene15228-v1.0-hybrid, gene01982-v1.0-hybrid,
gene26308-v1.0-hybrid, gene31630-v1.0-hybrid, gene11903-v1.0-hybrid, gene01952-v1.0-hybrid, gene16924-v1.0-hybrid, gene05614-v1.0-hybrid, gene10772-v1.0-hybrid, gene34690-v1.0-hybrid, gene25262-v1.0-hybrid, gene02022-v1.0-hybrid, gene04868-v1.0-hybrid, gene10594-v1.0-hybrid, gene00548-v1.0-hybrid, gene15225-v1.0-hybrid, gene23175-v1.0-hybrid, gene24562-v1.0-hybrid, gene15619-v1.0-hybrid, gene00092-v1.0-hybrid, gene00203-v1.0-hybrid, gene08940-v1.0-hybrid, gene27032-v1.0-hybrid, gene34176-v1.0-hybrid, gene09134-v1.0-hybrid, gene10073-v1.0-hybrid, gene30852-v1.0-hybrid,
gene09496-v1.0-hybrid, gene26159-v1.0-hybrid, gene32700-v1.0-hybrid, gene25274-v1.0-hybrid, gene20566-v1.0-hybrid, gene07709-v1.0-hybrid, gene19384-v1.0-hybrid, gene21044-v1.0-hybrid, gene32175-v1.0-hybrid, gene28741-v1.0-hybrid, gene12627-v1.0-hybrid, gene28037-v1.0-hybrid, gene16883-v1.0-hybrid, gene02489-v1.0-hybrid, gene24545-v1.0-hybrid, gene24761-v1.0-hybrid, gene28913-v1.0-hybrid, gene20759-v1.0-hybrid, gene23379-v1.0-hybrid, gene03715-v1.0-hybrid, gene10610-v1.0-hybrid, gene28857-v1.0-hybrid, gene24858-v1.0-hybrid, gene25642-v1.0-hybrid, gene18251-v1.0-hybrid,
gene16702-v1.0-hybrid, gene02145-v1.0-hybrid, gene02497-v1.0-hybrid, gene09945-v1.0-hybrid, gene34583-v1.0-hybrid, gene35206-v1.0-hybrid, gene21552-v1.0-hybrid, gene05166-v1.0-hybrid, gene31925-v1.0-hybrid, gene08672-v1.0-hybrid, gene15721-v1.0-hybrid, gene09133-v1.0-hybrid, gene18393-v1.0-hybrid, gene19041-v1.0-hybrid, gene13351-v1.0-hybrid, gene15287-v1.0-hybrid, gene20798-v1.0-hybrid, gene28298-v1.0-hybrid, gene13101-v1.0-hybrid, gene12369-v1.0-hybrid, gene07531-v1.0-hybrid, gene34631-v1.0-hybrid, gene02199-v1.0-hybrid, gene20491-v1.0-hybrid, gene27189-v1.0-hybrid,
gene25597-v1.0-hybrid, gene21438-v1.0-hybrid, gene32642-v1.0-hybrid, gene05002-v1.0-hybrid, gene24476-v1.0-hybrid, gene05868-v1.0-hybrid, gene25297-v1.0-hybrid, gene17461-v1.0-hybrid, gene07435-v1.0-hybrid, gene24110-v1.0-hybrid, gene34564-v1.0-hybrid, gene18909-v1.0-hybrid, gene27617-v1.0-hybrid, gene24158-v1.0-hybrid, gene13849-v1.0-hybrid, gene10920-v1.0-hybrid, gene27795-v1.0-hybrid, gene31329-v1.0-hybrid, gene19164-v1.0-hybrid, gene14259-v1.0-hybrid, gene06636-v1.0-hybrid, gene01861-v1.0-hybrid, gene01875-v1.0-hybrid, gene18610-v1.0-hybrid, gene01194-v1.0-hybrid,
gene07994-v1.0-hybrid, gene07961-v1.0-hybrid, gene00788-v1.0-hybrid, gene16413-v1.0-hybrid, gene27381-v1.0-hybrid, gene06441-v1.0-hybrid, gene28421-v1.0-hybrid, gene09132-v1.0-hybrid, gene21682-v1.0-hybrid, gene00653-v1.0-hybrid, gene31088-v1.0-hybrid, gene23073-v1.0-hybrid, gene11773-v1.0-hybrid, gene15379-v1.0-hybrid, gene05464-v1.0-hybrid, gene06419-v1.0-hybrid, gene27378-v1.0-hybrid, gene12050-v1.0-hybrid, gene25603-v1.0-hybrid, gene05742-v1.0-hybrid, gene09016-v1.0-hybrid, gene16218-v1.0-hybrid, gene11307-v1.0-hybrid, gene06045-v1.0-hybrid, gene04571-v1.0-hybrid,
gene12728-v1.0-hybrid, gene24948-v1.0-hybrid, gene22786-v1.0-hybrid, gene10033-v1.0-hybrid, gene27639-v1.0-hybrid, gene14684-v1.0-hybrid, gene13411-v1.0-hybrid, gene26175-v1.0-hybrid, gene08173-v1.0-hybrid, gene04388-v1.0-hybrid, gene32372-v1.0-hybrid, gene19856-v1.0-hybrid, gene21927-v1.0-hybrid, gene05050-v1.0-hybrid, gene22081-v1.0-hybrid, gene14770-v1.0-hybrid, gene00588-v1.0-hybrid, gene27941-v1.0-hybrid, gene09512-v1.0-hybrid, gene34364-v1.0-hybrid, gene07976-v1.0-hybrid, gene08423-v1.0-hybrid, gene21026-v1.0-hybrid, gene06078-v1.0-hybrid, gene03914-v1.0-hybrid,
gene00946-v1.0-hybrid, gene34376-v1.0-hybrid, gene16905-v1.0-hybrid, gene27045-v1.0-hybrid, gene19473-v1.0-hybrid, gene00417-v1.0-hybrid, gene30427-v1.0-hybrid, gene19556-v1.0-hybrid, gene26896-v1.0-hybrid, gene06335-v1.0-hybrid, gene09923-v1.0-hybrid, gene13180-v1.0-hybrid, gene22819-v1.0-hybrid, gene22978-v1.0-hybrid, gene08379-v1.0-hybrid, gene00916-v1.0-hybrid, gene25192-v1.0-hybrid, gene30193-v1.0-hybrid, gene28387-v1.0-hybrid, gene25165-v1.0-hybrid, gene32474-v1.0-hybrid, gene19584-v1.0-hybrid, gene01474-v1.0-hybrid, gene30006-v1.0-hybrid, gene21983-v1.0-hybrid,
gene19205-v1.0-hybrid, gene01580-v1.0-hybrid, gene08287-v1.0-hybrid, gene00914-v1.0-hybrid, gene13197-v1.0-hybrid, gene00746-v1.0-hybrid, gene14217-v1.0-hybrid, gene15580-v1.0-hybrid, gene05664-v1.0-hybrid, gene31404-v1.0-hybrid, gene26176-v1.0-hybrid, gene08296-v1.0-hybrid, gene18615-v1.0-hybrid, gene20458-v1.0-hybrid, gene07664-v1.0-hybrid, gene35195-v1.0-hybrid, gene17214-v1.0-hybrid, gene29880-v1.0-hybrid, gene21331-v1.0-hybrid, gene11837-v1.0-hybrid, gene17260-v1.0-hybrid, gene34991-v1.0-hybrid, gene17368-v1.0-hybrid, gene16112-v1.0-hybrid, gene15134-v1.0-hybrid,
gene12438-v1.0-hybrid, gene27794-v1.0-hybrid, gene06689-v1.0-hybrid, gene23403-v1.0-hybrid, gene25394-v1.0-hybrid, gene03840-v1.0-hybrid, gene27139-v1.0-hybrid, gene21138-v1.0-hybrid, gene08243-v1.0-hybrid, gene27752-v1.0-hybrid, gene23162-v1.0-hybrid, gene31703-v1.0-hybrid, gene27845-v1.0-hybrid, gene03765-v1.0-hybrid, gene29066-v1.0-hybrid, gene09206-v1.0-hybrid, gene04464-v1.0-hybrid, gene01470-v1.0-hybrid, gene08895-v1.0-hybrid, gene08186-v1.0-hybrid, gene20806-v1.0-hybrid, gene35205-v1.0-hybrid, gene20217-v1.0-hybrid, gene30504-v1.0-hybrid, gene13023-v1.0-hybrid,
gene03133-v1.0-hybrid, gene11620-v1.0-hybrid, gene31633-v1.0-hybrid, gene11308-v1.0-hybrid, gene18951-v1.0-hybrid, gene16623-v1.0-hybrid, gene28657-v1.0-hybrid, gene31931-v1.0-hybrid, gene30695-v1.0-hybrid, gene22818-v1.0-hybrid, gene33996-v1.0-hybrid, gene29704-v1.0-hybrid, gene07044-v1.0-hybrid, gene09537-v1.0-hybrid, gene15322-v1.0-hybrid, gene00560-v1.0-hybrid, gene30642-v1.0-hybrid, gene17950-v1.0-hybrid, gene22934-v1.0-hybrid, gene22521-v1.0-hybrid, gene32540-v1.0-hybrid, gene14707-v1.0-hybrid, gene18828-v1.0-hybrid, gene23400-v1.0-hybrid, gene29387-v1.0-hybrid,
gene20237-v1.0-hybrid, gene05642-v1.0-hybrid, gene25819-v1.0-hybrid, gene34809-v1.0-hybrid, gene29890-v1.0-hybrid, gene31224-v1.0-hybrid, gene13853-v1.0-hybrid, gene28157-v1.0-hybrid, gene27144-v1.0-hybrid, gene31302-v1.0-hybrid, gene09271-v1.0-hybrid, gene05994-v1.0-hybrid, gene20325-v1.0-hybrid, gene32693-v1.0-hybrid, gene13690-v1.0-hybrid, gene26861-v1.0-hybrid, gene29832-v1.0-hybrid, gene21616-v1.0-hybrid, gene27642-v1.0-hybrid, gene22147-v1.0-hybrid, gene04830-v1.0-hybrid, gene12932-v1.0-hybrid, gene28232-v1.0-hybrid, gene07493-v1.0-hybrid, gene28525-v1.0-hybrid,
gene27405-v1.0-hybrid, gene06457-v1.0-hybrid, gene22010-v1.0-hybrid, gene26094-v1.0-hybrid, gene15203-v1.0-hybrid, gene28747-v1.0-hybrid, gene22339-v1.0-hybrid, gene17021-v1.0-hybrid, gene31846-v1.0-hybrid, gene07770-v1.0-hybrid, gene04387-v1.0-hybrid, gene03447-v1.0-hybrid, gene26180-v1.0-hybrid, gene10744-v1.0-hybrid, gene18265-v1.0-hybrid, gene21517-v1.0-hybrid, gene20807-v1.0-hybrid, gene00432-v1.0-hybrid, gene32054-v1.0-hybrid, gene05755-v1.0-hybrid, gene27963-v1.0-hybrid, gene33820-v1.0-hybrid, gene09284-v1.0-hybrid, gene07711-v1.0-hybrid, gene04770-v1.0-hybrid,
gene01958-v1.0-hybrid, gene02254-v1.0-hybrid, gene24715-v1.0-hybrid, gene32678-v1.0-hybrid, gene11521-v1.0-hybrid, gene18462-v1.0-hybrid, gene15113-v1.0-hybrid, gene11420-v1.0-hybrid, gene34053-v1.0-hybrid, gene03087-v1.0-hybrid, gene24181-v1.0-hybrid, gene17388-v1.0-hybrid, gene24046-v1.0-hybrid, gene13240-v1.0-hybrid, gene20850-v1.0-hybrid, gene24253-v1.0-hybrid, gene01974-v1.0-hybrid, gene05499-v1.0-hybrid, gene30152-v1.0-hybrid, gene01911-v1.0-hybrid, gene31763-v1.0-hybrid, gene19886-v1.0-hybrid, gene15109-v1.0-hybrid, gene28837-v1.0-hybrid, gene16969-v1.0-hybrid,
gene08618-v1.0-hybrid, gene13504-v1.0-hybrid, gene06113-v1.0-hybrid, gene29431-v1.0-hybrid, gene07707-v1.0-hybrid, gene28073-v1.0-hybrid, gene31927-v1.0-hybrid, gene11855-v1.0-hybrid, gene15260-v1.0-hybrid, gene09278-v1.0-hybrid, gene00438-v1.0-hybrid, gene31455-v1.0-hybrid, gene26058-v1.0-hybrid, gene20855-v1.0-hybrid, gene16527-v1.0-hybrid, gene03327-v1.0-hybrid, gene32202-v1.0-hybrid, gene01277-v1.0-hybrid, gene09186-v1.0-hybrid, gene23350-v1.0-hybrid, gene30221-v1.0-hybrid, gene34722-v1.0-hybrid, gene10077-v1.0-hybrid, gene30089-v1.0-hybrid, gene14126-v1.0-hybrid,
gene14576-v1.0-hybrid, gene22767-v1.0-hybrid, gene11755-v1.0-hybrid, gene24817-v1.0-hybrid, gene29664-v1.0-hybrid, gene20249-v1.0-hybrid, gene03072-v1.0-hybrid, gene18756-v1.0-hybrid, gene16694-v1.0-hybrid, gene32139-v1.0-hybrid, gene02520-v1.0-hybrid, gene01978-v1.0-hybrid, gene31257-v1.0-hybrid, gene18215-v1.0-hybrid, gene32080-v1.0-hybrid, gene29603-v1.0-hybrid, gene13432-v1.0-hybrid, gene20665-v1.0-hybrid, gene32692-v1.0-hybrid, gene14032-v1.0-hybrid, gene22874-v1.0-hybrid, gene14785-v1.0-hybrid, gene11512-v1.0-hybrid, gene30837-v1.0-hybrid, gene10398-v1.0-hybrid,
gene25716-v1.0-hybrid, gene11264-v1.0-hybrid, gene31176-v1.0-hybrid, gene14522-v1.0-hybrid, gene19571-v1.0-hybrid, gene26752-v1.0-hybrid, gene08705-v1.0-hybrid, gene00818-v1.0-hybrid, gene20597-v1.0-hybrid, gene24928-v1.0-hybrid, gene18736-v1.0-hybrid, gene16857-v1.0-hybrid, gene31738-v1.0-hybrid, gene06873-v1.0-hybrid, gene24501-v1.0-hybrid, gene06637-v1.0-hybrid, gene24530-v1.0-hybrid, gene23130-v1.0-hybrid, gene00317-v1.0-hybrid, gene02212-v1.0-hybrid, gene31678-v1.0-hybrid, gene34472-v1.0-hybrid, gene13495-v1.0-hybrid, gene28433-v1.0-hybrid, gene02626-v1.0-hybrid,
gene26613-v1.0-hybrid, gene06524-v1.0-hybrid, gene24580-v1.0-hybrid, gene25606-v1.0-hybrid, gene16573-v1.0-hybrid, gene18714-v1.0-hybrid, gene10415-v1.0-hybrid, gene20973-v1.0-hybrid, gene26097-v1.0-hybrid, gene23561-v1.0-hybrid, gene21715-v1.0-hybrid, gene15093-v1.0-hybrid, gene23780-v1.0-hybrid, gene15992-v1.0-hybrid, gene20457-v1.0-hybrid, gene14555-v1.0-hybrid, gene31771-v1.0-hybrid, gene00952-v1.0-hybrid, gene17728-v1.0-hybrid, gene23495-v1.0-hybrid, gene20280-v1.0-hybrid, gene01467-v1.0-hybrid, gene10618-v1.0-hybrid, gene09507-v1.0-hybrid, gene00185-v1.0-hybrid,
gene15234-v1.0-hybrid, gene07535-v1.0-hybrid, gene23604-v1.0-hybrid, gene02287-v1.0-hybrid, gene30483-v1.0-hybrid, gene27903-v1.0-hybrid, gene17431-v1.0-hybrid, gene32253-v1.0-hybrid, gene02263-v1.0-hybrid, gene25456-v1.0-hybrid, gene29423-v1.0-hybrid, gene25488-v1.0-hybrid, gene10597-v1.0-hybrid, gene27437-v1.0-hybrid, gene23904-v1.0-hybrid, gene17725-v1.0-hybrid, gene12113-v1.0-hybrid, gene21837-v1.0-hybrid, gene19838-v1.0-hybrid, gene24605-v1.0-hybrid, gene19547-v1.0-hybrid, gene09568-v1.0-hybrid, gene06547-v1.0-hybrid, gene34606-v1.0-hybrid, gene16075-v1.0-hybrid,
gene31061-v1.0-hybrid, gene20247-v1.0-hybrid, gene23781-v1.0-hybrid, gene12507-v1.0-hybrid, gene28261-v1.0-hybrid, gene06006-v1.0-hybrid, gene27972-v1.0-hybrid, gene09734-v1.0-hybrid, gene30085-v1.0-hybrid, gene04449-v1.0-hybrid, gene13385-v1.0-hybrid, gene13002-v1.0-hybrid, gene08367-v1.0-hybrid, gene08581-v1.0-hybrid, gene02472-v1.0-hybrid, gene16761-v1.0-hybrid, gene24130-v1.0-hybrid, gene30937-v1.0-hybrid, gene28302-v1.0-hybrid, gene27672-v1.0-hybrid, gene28187-v1.0-hybrid, gene24546-v1.0-hybrid, gene06603-v1.0-hybrid, gene26446-v1.0-hybrid, gene26093-v1.0-hybrid,
gene01135-v1.0-hybrid, gene18325-v1.0-hybrid, gene05340-v1.0-hybrid, gene21716-v1.0-hybrid, gene18323-v1.0-hybrid, gene23846-v1.0-hybrid, gene02305-v1.0-hybrid, gene22079-v1.0-hybrid, gene20353-v1.0-hybrid, gene17039-v1.0-hybrid, gene12195-v1.0-hybrid, gene15608-v1.0-hybrid, gene26532-v1.0-hybrid, gene22595-v1.0-hybrid, gene32159-v1.0-hybrid, gene30442-v1.0-hybrid, gene29154-v1.0-hybrid, gene20748-v1.0-hybrid, gene23040-v1.0-hybrid, gene30328-v1.0-hybrid, gene26846-v1.0-hybrid, gene25802-v1.0-hybrid, gene12803-v1.0-hybrid, gene28661-v1.0-hybrid, gene10679-v1.0-hybrid,
gene10745-v1.0-hybrid, gene10563-v1.0-hybrid, gene32486-v1.0-hybrid, gene26131-v1.0-hybrid, gene14838-v1.0-hybrid, gene05624-v1.0-hybrid, gene03169-v1.0-hybrid, gene20263-v1.0-hybrid, gene01073-v1.0-hybrid, gene27529-v1.0-hybrid, gene22540-v1.0-hybrid, gene18827-v1.0-hybrid, gene26287-v1.0-hybrid, gene05767-v1.0-hybrid, gene27887-v1.0-hybrid, gene26843-v1.0-hybrid, gene30305-v1.0-hybrid, gene16405-v1.0-hybrid, gene08768-v1.0-hybrid, gene12143-v1.0-hybrid, gene29945-v1.0-hybrid, gene29327-v1.0-hybrid, gene17474-v1.0-hybrid, gene20435-v1.0-hybrid, gene18935-v1.0-hybrid,
gene09567-v1.0-hybrid, gene00158-v1.0-hybrid, gene13734-v1.0-hybrid, gene17246-v1.0-hybrid, gene14491-v1.0-hybrid, gene34005-v1.0-hybrid, gene26510-v1.0-hybrid, gene33824-v1.0-hybrid, gene18252-v1.0-hybrid, gene06737-v1.0-hybrid, gene03931-v1.0-hybrid, gene25452-v1.0-hybrid, gene22729-v1.0-hybrid, gene11311-v1.0-hybrid, gene03889-v1.0-hybrid, gene29666-v1.0-hybrid, gene08868-v1.0-hybrid, gene21813-v1.0-hybrid, gene34239-v1.0-hybrid, gene00190-v1.0-hybrid, gene06514-v1.0-hybrid, gene09249-v1.0-hybrid, gene25155-v1.0-hybrid, gene23140-v1.0-hybrid, gene30894-v1.0-hybrid,
gene22575-v1.0-hybrid, gene07072-v1.0-hybrid, gene16408-v1.0-hybrid, gene05303-v1.0-hybrid, gene24851-v1.0-hybrid, gene32231-v1.0-hybrid, gene28319-v1.0-hybrid, gene35173-v1.0-hybrid, gene20709-v1.0-hybrid, gene19339-v1.0-hybrid, gene30831-v1.0-hybrid, gene14665-v1.0-hybrid, gene34519-v1.0-hybrid, gene15559-v1.0-hybrid, gene02000-v1.0-hybrid, gene28899-v1.0-hybrid, gene13846-v1.0-hybrid, gene05855-v1.0-hybrid, gene03572-v1.0-hybrid, gene13939-v1.0-hybrid, gene00741-v1.0-hybrid, gene08432-v1.0-hybrid, gene18150-v1.0-hybrid, gene31681-v1.0-hybrid, gene26103-v1.0-hybrid,
gene14014-v1.0-hybrid, gene01867-v1.0-hybrid, gene20925-v1.0-hybrid, gene11238-v1.0-hybrid, gene13924-v1.0-hybrid, gene27580-v1.0-hybrid, gene33406-v1.0-hybrid, gene12678-v1.0-hybrid, gene06561-v1.0-hybrid, gene10194-v1.0-hybrid, gene02153-v1.0-hybrid, gene09294-v1.0-hybrid, gene17498-v1.0-hybrid, gene05826-v1.0-hybrid, gene27397-v1.0-hybrid, gene32186-v1.0-hybrid, gene20406-v1.0-hybrid, gene12693-v1.0-hybrid, gene15173-v1.0-hybrid, gene00783-v1.0-hybrid, gene16506-v1.0-hybrid, gene31014-v1.0-hybrid, gene17715-v1.0-hybrid, gene13661-v1.0-hybrid, gene22329-v1.0-hybrid,
gene21506-v1.0-hybrid, gene04556-v1.0-hybrid, gene25717-v1.0-hybrid, gene17313-v1.0-hybrid, gene27044-v1.0-hybrid, gene13968-v1.0-hybrid, gene20128-v1.0-hybrid, gene22425-v1.0-hybrid, gene04272-v1.0-hybrid, gene06673-v1.0-hybrid, gene16219-v1.0-hybrid, gene22683-v1.0-hybrid, gene02513-v1.0-hybrid, gene19579-v1.0-hybrid, gene11660-v1.0-hybrid, gene00213-v1.0-hybrid, gene16995-v1.0-hybrid, gene21587-v1.0-hybrid, gene09370-v1.0-hybrid, gene06177-v1.0-hybrid, gene06578-v1.0-hybrid, gene30304-v1.0-hybrid, gene24769-v1.0-hybrid, gene02526-v1.0-hybrid, gene31429-v1.0-hybrid,
gene08585-v1.0-hybrid, gene25270-v1.0-hybrid, gene14673-v1.0-hybrid, gene15932-v1.0-hybrid, gene30045-v1.0-hybrid, gene10103-v1.0-hybrid, gene17143-v1.0-hybrid, gene01908-v1.0-hybrid, gene23749-v1.0-hybrid, gene22851-v1.0-hybrid, gene05805-v1.0-hybrid, gene11013-v1.0-hybrid, gene31586-v1.0-hybrid, gene08022-v1.0-hybrid, gene03467-v1.0-hybrid, gene23810-v1.0-hybrid, gene23260-v1.0-hybrid, gene28220-v1.0-hybrid, gene01020-v1.0-hybrid, gene05857-v1.0-hybrid, gene32656-v1.0-hybrid, gene09122-v1.0-hybrid, gene05895-v1.0-hybrid, gene03139-v1.0-hybrid, gene24998-v1.0-hybrid,
gene27019-v1.0-hybrid, gene07363-v1.0-hybrid, gene13109-v1.0-hybrid, gene15085-v1.0-hybrid, gene03097-v1.0-hybrid, gene33868-v1.0-hybrid, gene02413-v1.0-hybrid, gene09465-v1.0-hybrid, gene23970-v1.0-hybrid, gene07734-v1.0-hybrid, gene19762-v1.0-hybrid, gene28228-v1.0-hybrid, gene03646-v1.0-hybrid, gene01762-v1.0-hybrid, gene34443-v1.0-hybrid, gene01208-v1.0-hybrid, gene14189-v1.0-hybrid, gene30020-v1.0-hybrid, gene34169-v1.0-hybrid, gene17832-v1.0-hybrid, gene26525-v1.0-hybrid, gene06070-v1.0-hybrid, gene20737-v1.0-hybrid, gene12648-v1.0-hybrid, gene30880-v1.0-hybrid,
gene01365-v1.0-hybrid, gene24364-v1.0-hybrid, gene00467-v1.0-hybrid, gene12488-v1.0-hybrid, gene26945-v1.0-hybrid, gene32263-v1.0-hybrid, gene11092-v1.0-hybrid, gene12546-v1.0-hybrid, gene15517-v1.0-hybrid, gene01542-v1.0-hybrid, gene00266-v1.0-hybrid, gene17473-v1.0-hybrid, gene25079-v1.0-hybrid, gene03479-v1.0-hybrid, gene01086-v1.0-hybrid, gene01207-v1.0-hybrid, gene22461-v1.0-hybrid, gene08692-v1.0-hybrid, gene20413-v1.0-hybrid, gene31447-v1.0-hybrid, gene16982-v1.0-hybrid, gene10251-v1.0-hybrid, gene21588-v1.0-hybrid, gene12371-v1.0-hybrid, gene27031-v1.0-hybrid,
gene30693-v1.0-hybrid, gene31881-v1.0-hybrid, gene25619-v1.0-hybrid, gene09534-v1.0-hybrid, gene03725-v1.0-hybrid, gene34830-v1.0-hybrid, gene10153-v1.0-hybrid, gene23072-v1.0-hybrid, gene23581-v1.0-hybrid, gene20389-v1.0-hybrid, gene22027-v1.0-hybrid, gene22408-v1.0-hybrid, gene02524-v1.0-hybrid, gene30868-v1.0-hybrid, gene05602-v1.0-hybrid, gene26342-v1.0-hybrid, gene28114-v1.0-hybrid, gene12744-v1.0-hybrid, gene30303-v1.0-hybrid, gene32042-v1.0-hybrid, gene20592-v1.0-hybrid, gene10338-v1.0-hybrid, gene31477-v1.0-hybrid, gene20238-v1.0-hybrid, gene29743-v1.0-hybrid,
gene26862-v1.0-hybrid, gene32590-v1.0-hybrid, gene00430-v1.0-hybrid, gene34149-v1.0-hybrid, gene15025-v1.0-hybrid, gene09210-v1.0-hybrid, gene10844-v1.0-hybrid, gene31280-v1.0-hybrid, gene18225-v1.0-hybrid, gene04933-v1.0-hybrid, gene00965-v1.0-hybrid, gene18365-v1.0-hybrid, gene07702-v1.0-hybrid, gene06674-v1.0-hybrid, gene17541-v1.0-hybrid, gene15761-v1.0-hybrid, gene25537-v1.0-hybrid, gene27143-v1.0-hybrid, gene21657-v1.0-hybrid, gene09625-v1.0-hybrid, gene30194-v1.0-hybrid, gene21656-v1.0-hybrid, gene11328-v1.0-hybrid, gene34325-v1.0-hybrid, gene30252-v1.0-hybrid,
gene29803-v1.0-hybrid, gene23671-v1.0-hybrid, gene03151-v1.0-hybrid, gene06166-v1.0-hybrid, gene08487-v1.0-hybrid, gene19585-v1.0-hybrid, gene00481-v1.0-hybrid, gene29782-v1.0-hybrid, gene18780-v1.0-hybrid, gene10232-v1.0-hybrid, gene18360-v1.0-hybrid, gene01409-v1.0-hybrid, gene22398-v1.0-hybrid, gene05977-v1.0-hybrid, gene32473-v1.0-hybrid, gene16433-v1.0-hybrid, gene24135-v1.0-hybrid, gene31736-v1.0-hybrid, gene16889-v1.0-hybrid, gene16759-v1.0-hybrid, gene00129-v1.0-hybrid, gene12764-v1.0-hybrid, gene28439-v1.0-hybrid, gene29195-v1.0-hybrid, gene03898-v1.0-hybrid,
gene28238-v1.0-hybrid, gene19785-v1.0-hybrid, gene03062-v1.0-hybrid, gene21332-v1.0-hybrid, gene35097-v1.0-hybrid, gene17174-v1.0-hybrid, gene25634-v1.0-hybrid, gene24103-v1.0-hybrid, gene16988-v1.0-hybrid, gene06824-v1.0-hybrid, gene07683-v1.0-hybrid, gene23759-v1.0-hybrid, gene28437-v1.0-hybrid, gene07423-v1.0-hybrid, gene05510-v1.0-hybrid, gene13421-v1.0-hybrid, gene31634-v1.0-hybrid, gene01570-v1.0-hybrid, gene09533-v1.0-hybrid, gene05743-v1.0-hybrid, gene17078-v1.0-hybrid, gene30699-v1.0-hybrid, gene01120-v1.0-hybrid, gene28929-v1.0-hybrid, gene24338-v1.0-hybrid
